Pyruvate metabolism in Lentilactobacillus kefiri
Subsystem of Lactobacillus kefiri strain KR (Tjmoutinho/Lactobacillus), a genome-scale metabolic model of Lentilactobacillus kefiri. It holds 11 reactions and 16 genes.
The model file names no subsystems; reactions are grouped by the subsystem or pathway that their identifiers have in BiGG, VMH, KEGG or MetaCyc, so a group may be only a fragment of its pathway.

reaction | equation | compartment | EC | gene rule | PMID
(R)-Lactate:ferricytochrome-c 2-oxidoreductase | 2 Cytochrome c3+ + D-Lactate <=> Pyruvate + 2 H+ + 2 Cytochrome c2+ | cytosol | 1.1.2.4 | 33962_._3_._peg_._1291 or 33962_._3_._peg_._1499 or 33962_._3_._peg_._582 | -
Pyruvate:oxygen 2-oxidoreductase (phosphorylating) | O2 + Phosphate + Pyruvate + H+ => CO2 + H2O2 + Acetylphosphate | cytosol | 1.2.3.3 | 33962_._3_._peg_._1767 or 33962_._3_._peg_._1768 or 33962_._3_._peg_._1785 | -
diphosphate:acetate phosphotransferase | PPi + Acetate <=> Phosphate + Acetylphosphate | cytosol | 2.7.2.12 | 33962_._3_._peg_._406 | -
(R)-Lactate:NAD+ oxidoreductase | NAD + D-Lactate <=> NADH + Pyruvate + H+ | cytosol | 1.1.1.28 | (33962_._3_._peg_._1291 or 33962_._3_._peg_._1499 or 33962_._3_._peg_._582) or (33962_._3_._peg_._1291 or 33962_._3_._peg_._1499 or 33962_._3_._peg_._582) | -
(S)-Lactate:ferricytochrome-c 2-oxidoreductase | 2 Cytochrome c3+ + L-Lactate <=> Pyruvate + 2 H+ + 2 Cytochrome c2+ | cytosol | 1.1.2.3 | 33962_._3_._peg_._1297 or 33962_._3_._peg_._1299 or 33962_._3_._peg_._142 | -
phosphate:oxaloacetate carboxy-lyase (adding phosphate;phosphoenolpyruvate-forming) | Phosphate + Oxaloacetate + H+ <=> H2O + CO2 + Phosphoenolpyruvate | cytosol | 4.1.1.31 | 33962_._3_._peg_._534 | -
oxaloacetate carboxy-lyase (pyruvate-forming) | Oxaloacetate + H+ => CO2 + Pyruvate | cytosol | 1.1.1.38, 1.1.1.40, 4.1.1.112 | 33962_._3_._peg_._679 | -
(S)-lactaldehyde:NAD+ oxidoreductase | H2O + NAD + L-Lactaldehyde <=> NADH + 2 H+ + L-Lactate | cytosol | 1.2.1.-, 1.2.1.21, 1.2.1.22 | 33962_._3_._peg_._522 | -
(S)-lactate acetaldehyde-lyase (formate-forming) | L-Lactate <=> Formate + Acetaldehyde | cytosol | 4.1.2.36 | 33962_._3_._peg_._163 | -
(S)-malate:NAD+ oxidoreductase (decarboxylating) | NAD + L-Malate => NADH + CO2 + Pyruvate | cytosol | 1.1.1.38, 1.1.1.39 | 33962_._3_._peg_._2403 | -
(R)-S-Lactoylglutathione methylglyoxal-lyase (isomerizing) | (R)-S-Lactoylglutathione <=> GSH + 2-Oxopropanal | cytosol | 4.4.1.5 | 33962_._3_._peg_._1605 | -

Genes: 33962_._3_._peg_._1767, 33962_._3_._peg_._1768, 33962_._3_._peg_._1785, 33962_._3_._peg_._1291, 33962_._3_._peg_._1499, 33962_._3_._peg_._582, 33962_._3_._peg_._534, 33962_._3_._peg_._679, 33962_._3_._peg_._1297, 33962_._3_._peg_._1299, 33962_._3_._peg_._142, 33962_._3_._peg_._522, 33962_._3_._peg_._2403, 33962_._3_._peg_._406, 33962_._3_._peg_._163, 33962_._3_._peg_._1605